2740517.4 (emmamglass/ProbioticsAndWomensHealth): Styrene degradation
Organism: Pseudomonas urethralis
3 reactions and 7 genes.
The model file names no subsystems; reactions are grouped by the subsystem or pathway that their identifiers have in BiGG, VMH, KEGG or MetaCyc, so a group may be only a fragment of its pathway.
Identifiers like ppw:PputW619_2551 are KEGG genes, often of other species, which seem to stand in for this genome's matching genes.

- Acrylamide + H2O => Acrylate + NH3 in the cytosol. Acrylamidase (EC 3.5.1.4), encoded by ppw:PputW619_2551 or pmon:X969_14285 or lagg:B0E33_10030 or mvq:MYVA_1393 or vei:Veis_0353.
- 3-Vinylcatechol + O2 => 2-Hydroxy-6-oxoocta-2,4,7-trienoate + H+ in the cytosol. rxn03704 (EC 1.13.11.2), encoded by erd:G7062_01895.
- NH3 + PACT => Benzyl cyanide + 2 H2O + H+ in the cytosol. NIT2 (NITRILASE 2) (EC 3.5.5.1), encoded by dar:Daro_3329.